AGORA2 Metakosakonia massiliensis JC163: Naphthalene degradation
Organism: Metakosakonia massiliensis JC163
3 reactions and 1 gene.
Reactions are grouped by the subsystem they have in other AGORA2 strains.

1. salicylate,NADH:oxygen oxidoreductase (HSNOOX), EC 1.14.13.1
   4-Hydroxymethylsalicylate + 2 proton + Nicotinamide adenine dinucleotide - reduced + O2 -> 4-Hydroxymethylcatechol + Carbon dioxide + Water + Nicotinamide adenine dinucleotide  (cytoplasm)
   Genes: Metakosakonia_massiliensis_JC163.RAST.CDS.2806
   MetaNetX MNXR74932

2. salicylate,NADH:oxygen oxidoreductase (MCREAOOX), EC 1.14.13.1
   2 proton + m-Cresotic acid + Nicotinamide adenine dinucleotide - reduced + O2 -> 4-Methylcatechol + Carbon dioxide + Water + Nicotinamide adenine dinucleotide  (cytoplasm)
   Genes: Metakosakonia_massiliensis_JC163.RAST.CDS.2806
   MetaNetX MNXR60327

3. salicylate,NADH:oxygen oxidoreductase (SNOOX), EC 1.14.13.1
   3-Methylsalicylate + 2 proton + Nicotinamide adenine dinucleotide - reduced + O2 -> 3-Methylcatechol + Carbon dioxide + Water + Nicotinamide adenine dinucleotide  (cytoplasm)
   Genes: Metakosakonia_massiliensis_JC163.RAST.CDS.2806
   MetaNetX MNXR60320